Agtr1
Organism: Rattus norvegicus (translated from human by orthology)
Modification: phosphorylation
Evidence: text mining, prediction, high-throughput screens or automatic expansion of pathway diagrams; not curated as such by hand; the effect may be indirect
Protein name: Type-1 angiotensin II receptor A

Proteins and sites reported downstream:
Ap2b1: Tyr737 [RLIMS-P; PMID 18938240]